Folate biosynthesis in Maricaulis salignorans DSM 16077
Subsystem of EMBL GEMs Maricaulis salignorans DSM 16077, a genome-scale metabolic model of Maricaulis salignorans DSM 16077. It holds 3 reactions and 2 genes.
The model file names no subsystems; reactions are grouped by the subsystem or pathway that their identifiers have in BiGG, VMH, KEGG or MetaCyc, so a group may be only a fragment of its pathway.

reaction | equation | compartment | EC | gene rule | PMID
Dihydroneopterin aldolase | Dihydroneopterin => Glycolaldehyde + 2 Amino 4 hydroxy 6 hydroxymethyl 7 8 dihydropteridine | cytosol | - | - | -
Dihydropteroate synthase | 4-Aminobenzoate + 2 Amino 4 hydroxy 6 hydroxymethyl 7 8 dihydropteridine => Dihydropteroate + H2O | cytosol | - | WP_091770998.1 | -
PABB | Chorismate + Ammonium => 4-amino-4-deoxychorismate + H2O | cytosol | 2.6.1.85 | WP_091766735.1 | -